3-deoxy-D-manno-octulosonate biosynthesis in Rhodanobacter glycinis

Class: Carbohydrate biosynthesis. Proteins placed by automatic annotation (unreviewed entries).

Sub-pathway: 3-deoxy-D-manno-octulosonate from D-ribulose 5-phosphate
Step 2 of 3: 3-deoxy-8-phosphooctulonate synthase (EC 2.5.1.55). Genes: kdsA (SAMN05192579_10779, A0A1I4CNE7), kdsA (EAH88_16685, A0A502BWW5)
  D-arabinose 5-phosphate + phosphoenolpyruvate + H2O = 3-deoxy-alpha-D-manno-2-octulosonate-8-phosphate + phosphate [RHEA:14053]
